Organism: Eucalyptus grandis
Source: EgrandisCyc enzyme list, placed on PMN pathways by enzyme name (computationally predicted pathway/genome database)

Reaction steps:
1. NAD+ + NADPH <=> NADH + NADP+ (EC 1.6.1.2, 1.6.1.1, 1.6.1.3)
   no enzyme is linked to this step in the database
   follows step 3
2. NAD+ + ATP => H+ + NADP+ + ADP (EC 2.7.1, 2.7.1.23)
   enzyme: NAD kinase, encoded by Eucgr.F03233, Eucgr.F03840, Eucgr.F01368, Eucgr.J00751, Eucgr.J00748, Eucgr.J00752
   follows step 3
3. NADP+ + H2O => NAD+ + phosphate (EC 3.1.3.108; location: periplasm (sensu Gram-negative Bacteria), cytosol)
   no enzyme is linked to this step in the database
   follows step 1
4. 4 H+ [out] + NAD+ [in] + a ubiquinol <=> 5 H+ [in] + NADH [in] + a ubiquinone (EC 7.1.1.2; location: inner membrane (sensu Gram-negative Bacteria))
   enzyme: NADH:ubiquinone oxidoreductase (H+-transporting), encoded by Eucgr.H04659, Eucgr.G01033, Eucgr.H02865, Eucgr.G01034, Eucgr.G03216, Eucgr.A02717, Eucgr.A02745, Eucgr.L00013, Eucgr.A02412, Eucgr.A02746, Eucgr.E04324, Eucgr.D02622, Eucgr.D00619, Eucgr.F02010, Eucgr.F01883, Eucgr.F03471, Eucgr.B03250, Eucgr.B03844, Eucgr.B00847, Eucgr.B02628, Eucgr.B03491, Eucgr.I01854, Eucgr.I00724, Eucgr.I00925, Eucgr.J01178, Eucgr.J01621, Eucgr.I00697, Eucgr.J01637, Eucgr.I02417, Eucgr.J02732, Eucgr.C00638, Eucgr.K01422, Eucgr.K02221, Eucgr.K02710, Eucgr.K00090, Eucgr.K01299, Eucgr.K03315, Eucgr.K03475
   enzyme: NADH:ubiquinone oxidoreductase, encoded by Eucgr.H05078, Eucgr.E03807, Eucgr.E03405, Eucgr.E03416, Eucgr.B03822, Eucgr.E02260, Eucgr.E03419, Eucgr.J01889, Eucgr.K00918, Eucgr.K00928, Eucgr.K00929, Eucgr.K00925
5. NADH + ATP => H+ + NADPH + ADP (EC 2.7.1, 2.7.1.86)
   no enzyme is linked to this step in the database
   follows step 6
6. NADPH + H2O => NADH + phosphate (EC 3.1.3)
   no enzyme is linked to this step in the database
   follows step 4

Genes (56): Eucgr.F03233, Eucgr.F03840, Eucgr.F01368, Eucgr.J00751, Eucgr.J00748, Eucgr.J00752, Eucgr.H04659, Eucgr.G01033, Eucgr.H05078, Eucgr.H02865, Eucgr.G01034, Eucgr.G03216, Eucgr.A02717, Eucgr.A02745, Eucgr.L00013, Eucgr.A02412, Eucgr.A02746, Eucgr.E03807, Eucgr.E03405, Eucgr.E04324, Eucgr.E03416, Eucgr.D02622, Eucgr.D00619, Eucgr.F02010, Eucgr.F01883, Eucgr.F03471, Eucgr.B03250, Eucgr.B03822, Eucgr.B03844, Eucgr.B00847, Eucgr.B02628, Eucgr.B03491, Eucgr.E02260, Eucgr.I01854, Eucgr.E03419, Eucgr.I00724, Eucgr.I00925, Eucgr.J01178, Eucgr.J01621, Eucgr.I00697, Eucgr.J01637, Eucgr.I02417, Eucgr.J01889, Eucgr.J02732, Eucgr.C00638, Eucgr.K00918, Eucgr.K01422, Eucgr.K00928, Eucgr.K02221, Eucgr.K02710, Eucgr.K00090, Eucgr.K01299, Eucgr.K03315, Eucgr.K00929, Eucgr.K03475, Eucgr.K00925

This is the pathway NAD/NADH phosphorylation and dephosphorylation

Identifier: PWY-5083
Pathway class: NAD Metabolism
Linked pathways: NAD+ -> NAD de novo biosynthesis I (from aspartate)
Evidence in the reference record: computational

Summary (from the reference record of this pathway):
General Background The pyridine nucleotides coenzymes NAD and NADP are omnipresent in all living organisms and are involved in a vast amount of reactions with an enormous variety of corresponding enzymes (>17% of all classified enzymes). The majority of these enzymes exhibit absolute stereospecificity, and use the coenzymes as acceptors for a hydride ion (H-) or an equivalent thereof originating from the reaction substrate. In most cases there is a specific interaction between the enzyme and the coenzyme, causing a change in the coenzyme stereochemistry. Based on this fact the pyridine nucleotide coenzymes are sometimes referred to as "cosubstrates" [PMID 3157549]. The dynamics and regulative aspects of both phosphorylation and desphosphorylation of NAD and NADH are not well understood. Whereas the importance of e.g. NAD(H) and NADP(H) is obvious through their close involvement in energy metabolism and reductive biosynthesis, their interconversion and the role of some of the participating enzymes requires further research. About This Pathway NAD kinases are found in all organisms indicating a crucial role for this enzyme. The enzymes have been discussed in the context of maintaining a physiological balance of reactive oxygen species (ROS) generated in mitochondria [PMID 15247403], where significant changes in the NADP+/NAD+ ratio arte observed upon oxidative stress [PMID 11337409]. On the other side a novel NADH kinase has been identified in Arabidopsis which is not associated with mitochondria and related metabolic processes. This NADH kinase has been discussed in connection with an increased metabolic flexibility of nicotinamide metabolism by uncoupling NADP+ synthesis from the redox status of the corresponding pool. However, further research is required to precisely describe its physiological role in the cell [PMID 15347288]. The interconversion of NAD+ to NAD(H) can be performed by two enzymes that are included in this pathway, the NAD(P) transhydrogenase (E.C. 1.6.1.1) where another pyridine nucleotide redox carrier is the acceptor of the hydride ion [PMID 10548498], and the NADH-ubiquinone oxidoreductase (E.C. 1.6.5.3), (also referred to as complex I), which couples oxidation of NAD(H) to the reduction of ubiquinone (and vice versa) [PMID 12837548]. The hydrolysis of NADP and NADPH in plants is carried out by corresponding phosphatases in dependence on the plant developmental stages and metabolic requirements. The NADP phosphatase activity correlates with the dormancy state of Avena sativa caryopses being involved in the maintenance of steady ratios of NADP and NADPH during seed imbibition, in spite of likewise increased NAD kinase activities [PMID 10944152]. While all of the processes and reactions mentioned so far are universal, the last two enzymes in this pathway have been described only in certain eukaryotic organisms. NADH kinase has been described only in green plants and several yeast species [PMID 15347288, 642063, 642066], and NADPH phosphatase was described only in Zea mays [PMID 16658848].
